A KEGG organism pathway
Organism: Phocaeicola vulgatus (Prokaryotes > Bacteria > Bacteroidota > Phocaeicola)
Genes are placed on KEGG's reference pathway by orthology. The organism may not use every step.

## Genes
- BVU_0403: putative tRNA (5-methylaminomethyl-2-thiouridylate)-methyltransferase [K00566; EC 2.8.1.13]
- BVU_0999: putative tRNA (5-methylaminomethyl-2-thiouridylate)-methyltransferase [K00566; EC 2.8.1.13]
- BVU_1275: putative tRNA methyltransferase [K00566; EC 2.8.1.13]
- BVU_3547: molybdopterin biosynthesis protein [K21029; EC 2.7.7.80]
- BVU_3540: putative ThiS protein, involved in thiamine biosynthesis [K03154]

This pathway is Sulfur relay system - Phocaeicola vulgatus.
KEGG pathway bvu04122
Class: Genetic Information Processing > Folding, sorting and degradation
